# Coenzyme metabolism > FMN/FAD biosynthesis > riboflavin synthase (RibC)

Organism: Fragaria vesca
Source: MapMan bin assignment (PLAZA 5.0)

Genes assigned to this bin (1):
- FvH4_5g33380

Identifier: 7.10.8
Parent bin: Coenzyme metabolism > FMN/FAD biosynthesis
